DTTP biosynthesis in Sporormia fimetaria CBS 119925

Class: Pyrimidine metabolism. Proteins placed by automatic annotation (unreviewed entries).

Member: thymidylate synthase (EC 2.1.1.45). Genes: M011DRAFT_445551 (A0A6A6V7Y8)
  dUMP + (6R)-5,10-methylene-5,6,7,8-tetrahydrofolate = 7,8-dihydrofolate + dTMP [RHEA:12104]
